Organism: Oryza sativa Japonica Group

Ligands in cell-cell communication lists:
1. ARF (ADP-ribosylation factor 2): listed by PlantPhoneDB; from orthologs
2. C7IXQ3: listed by PlantPhoneDB; from orthologs
3. C7J9G0: listed by PlantPhoneDB; from orthologs
4. C7J9K5: listed by PlantPhoneDB; from orthologs
5. GPA1 (Guanine nucleotide-binding protein alpha-1 subunit): listed by PlantPhoneDB; from orthologs
6. GSTF1 (Probable glutathione S-transferase GSTF1): listed by PlantPhoneDB; from orthologs
7. GSTF2 (Probable glutathione S-transferase GSTF2): listed by PlantPhoneDB; from orthologs
8. HSP81-1 (Heat shock protein 81-1): listed by PlantPhoneDB; from orthologs
9. HSP81-2 (Heat shock protein 81-2): listed by PlantPhoneDB; from orthologs
10. HSP81-3 (Heat shock protein 81-3): listed by PlantPhoneDB; from orthologs
11. Os01g0110800: listed by PlantPhoneDB; from orthologs
12. Os01g0158600: listed by PlantPhoneDB; from orthologs
13. Os01g0160200: listed by PlantPhoneDB; from orthologs
14. Os01g0163000: listed by PlantPhoneDB; from orthologs
15. Os01g0265100: listed by PlantPhoneDB; from orthologs
16. Os01g0369700: listed by PlantPhoneDB; from orthologs
17. Os01g0370200: listed by PlantPhoneDB; from orthologs
18. Os01g0371500: listed by PlantPhoneDB; from orthologs
19. Os01g0372400: listed by PlantPhoneDB; from orthologs
20. Os01g0374000: listed by PlantPhoneDB; from orthologs
21. Os01g0729400: listed by PlantPhoneDB; from orthologs
22. Os01g0801500: listed by PlantPhoneDB; from orthologs
23. Os01g0813400 (ADP-ribosylation factor 1): listed by PlantPhoneDB; from orthologs
24. Os02g0153200: listed by PlantPhoneDB; from orthologs
25. Os02g0153400: listed by PlantPhoneDB; from orthologs
26. Os02g0153700: listed by PlantPhoneDB; from orthologs
27. Os02g0153900: listed by PlantPhoneDB; from orthologs
28. Os02g0154200: listed by PlantPhoneDB; from orthologs
29. Os03g0135300: listed by PlantPhoneDB; from orthologs
30. Os04g0349700: listed by PlantPhoneDB; from orthologs
31. Os04g0480500: listed by PlantPhoneDB; from orthologs
32. Os04g0649900: listed by PlantPhoneDB; from orthologs
33. Os05g0104200: listed by PlantPhoneDB; from orthologs
34. Os05g0104700: listed by PlantPhoneDB; from orthologs
35. Os05g0495900: listed by PlantPhoneDB; from orthologs
36. Os06g0687600: listed by PlantPhoneDB; from orthologs
37. Os06g0716700: listed by PlantPhoneDB; from orthologs
38. Os08g0425700: listed by PlantPhoneDB; from orthologs
39. Os08g0505900: listed by PlantPhoneDB; from orthologs
40. Os09g0394900: listed by PlantPhoneDB; from orthologs
41. Os09g0482200: listed by PlantPhoneDB; from orthologs
42. Os12g0211500: listed by PlantPhoneDB; from orthologs
43. Os12g0222900: listed by PlantPhoneDB; from orthologs
44. Q0D9G9: listed by PlantPhoneDB; from orthologs
45. Q0DLF8: listed by PlantPhoneDB; from orthologs
46. Q0E3R7: listed by PlantPhoneDB; from orthologs
47. Q0JQH1: listed by PlantPhoneDB; from orthologs
48. Q0JQY4: listed by PlantPhoneDB; from orthologs
49. Q2QVT8: listed by PlantPhoneDB; from orthologs
50. Q5VR20: listed by PlantPhoneDB; from orthologs
51. Q5Z664: listed by PlantPhoneDB; from orthologs
52. Q5Z675: listed by PlantPhoneDB; from orthologs
53. Q5ZCM3: listed by PlantPhoneDB; from orthologs
54. Q5ZEK5: listed by PlantPhoneDB; from orthologs
55. Q653X6: listed by PlantPhoneDB; from orthologs
56. Q66RK3: listed by PlantPhoneDB; from orthologs
57. Q67IT1: listed by PlantPhoneDB; from orthologs
58. Q67IT6: listed by PlantPhoneDB; from orthologs
59. Q67IT8: listed by PlantPhoneDB; from orthologs
60. Q67IT9: listed by PlantPhoneDB; from orthologs
61. Q6ET42: listed by PlantPhoneDB; from orthologs
62. Q6H7T6: listed by PlantPhoneDB; from orthologs
63. Q6I5I5: listed by PlantPhoneDB; from orthologs
64. Q75K58: listed by PlantPhoneDB; from orthologs
65. Q75M20: listed by PlantPhoneDB; from orthologs
66. Q7XKS4: listed by PlantPhoneDB; from orthologs
67. Q8LJN7: listed by PlantPhoneDB; from orthologs
68. Q8S5X7: listed by PlantPhoneDB; from orthologs
69. Q9AS53: listed by PlantPhoneDB; from orthologs
70. Q9LGK8: listed by PlantPhoneDB; from orthologs
71. Q9LGL4: listed by PlantPhoneDB; from orthologs
72. Q9LGN1: listed by PlantPhoneDB; from orthologs
73. RPS27AA (Ubiquitin-ribosomal protein eS31z fusion protein): listed by PlantPhoneDB; from orthologs
74. RPS27AB (Ubiquitin-ribosomal protein eS31y fusion protein): listed by PlantPhoneDB; from orthologs
75. Ub-CEP52-1 (Ubiquitin-ribosomal protein eL40z fusion protein): listed by PlantPhoneDB; from orthologs
76. Ub-CEP52-2 (Ubiquitin-ribosomal protein eL40y fusion protein): listed by PlantPhoneDB; from orthologs

Receptor: Q5VSC1